C4 photosynthetic carbon assimilation cycle, PEPCK type

Organism: Citrullus lanatus subsp. vulgaris cv. Charleston Gray
Source: WatermelonCyc enzyme list, placed on PMN pathways by enzyme name (computationally predicted pathway/genome database)

Identifier: PWY-7117
Synonyms: C4 photosynthesis, PEPCK type
Pathway class: Photosynthesis
Expected taxonomic range: Magnoliopsida; Poaceae
Expected taxonomic range: Poaceae
References: PMID 17337522, 8215437, 20188622

Summary (from the reference record of this pathway):
RUBISCO (ribulose bisphosphate carboxylase/oxygenase) has both carboxylase (photosynthetic CO2 fixation) and oxygenase (photorespiration) activities. The carboxylase activity requires high CO2/O2 ratio to fix CO2, whereas the oxygenase activity acts at a decreased CO2/O2 ratio. At the time when RUBISCO first evolved, atmospheric CO2 concentration was very high and favored its carboxylase activity. However, later in evolution, atmospheric O2 began to rise and RUBISCO's oxygenase activity increased while carboxylase activity decreased. At current CO2 levels, photorespiration can reduce photosynthesis by more than 40%. C4 plants have evolved to respond to lowered CO2 level. The C4 photosynthetic carbon assimilation cycle depends on a specific Kranz anatomy to transport CO2 from the mesophyll cells to bundle sheath cells via C4 acids. Once inside the bundle sheath cells, CO2 is released from the C4 acids and thus generates a much higher concentration of CO2 to achieve a suppression of photorespiration and maximization of photosynthesis. There are at least three variations of the C4 photosynthetic carbon assimilation cycle in plants, namely the NADP-ME, NAD-ME, or PEPCK type. The major difference between the NADP- and NAD-ME types is the cosubstrate (NADP v.s. NAD) used by the malic enzyme that releases CO2 from malate. The PEPCK type employs a phosphoenolpyruvate carboxykinase to release CO2 from the C4 acid oxaloacetate (OAA). Depicted here is the PEPCK (phosphoenolpyruvate carboxykinase) variant. Note that the pathway spans two cell types, mesophyll and bundle sheath. The initial CO2 fixation occurs in the mesophyll cells in the form of OAA which is subsequently converted to aspartate. Aspartate enters the bundle sheath cells and is converted to back to OAA. Inside the bundle sheathe cells CO2 is released from OAA by PEPCK. Pyruvate reenters the mesophyll cells and replenishes phosphoenolpyruvate. While not all OAAs initially formed in the mesophyll cells following carbon fixation are converted to aspartate. Some are converted to malate. Malate enters the bundle sheath cells and releases CO2 by a malic enzyme, similar to the NAD-ME C4 pathway. The major reason for a NAD-ME portion of C4 pathway in the PEPCK type is to provide NADH in the bundle sheath cells [PMID 20188622]. NADH can be used for the production of ATP that is required to drive the PEPCK reaction.

Steps:
1. pyruvate + L-glutamate <=> L-alanine + 2-oxoglutarate (EC 2.6.1.2; ALANINE-AMINOTRANSFERASE-RXN)
   no enzyme is linked to this step in the database
   follows step 3
2. L-alanine => L-alanine [out] (TRANS-RXN-399)
   no enzyme is linked to this step in the database
3. 2-oxoglutarate + L-alanine <=> L-glutamate + pyruvate (EC 2.6.1.2; RXN-13698)
   no enzyme is linked to this step in the database
   follows step 1
4. pyruvate + phosphate + ATP <=> H+ + phosphoenolpyruvate + AMP + diphosphate (EC 2.7.9.1; PYRUVATEORTHOPHOSPHATE-DIKINASE-RXN)
   enzyme: pyruvate phosphate dikinase, encoded by CLCG05G005590
5. phosphoenolpyruvate => phosphoenolpyruvate [out] (TRANS-RXN-400)
   no enzyme is linked to this step in the database
6. phosphoenolpyruvate + hydrogen carbonate => phosphate + oxaloacetate (EC 4.1.1.31; PEPCARBOX-RXN)
   enzyme: phosphoenolpyruvate carboxylase, encoded by CLCG11G017490, CLCG07G002780, CLCG01G005810
   follows step 4
7. oxaloacetate + L-glutamate <=> L-aspartate + 2-oxoglutarate (EC 2.6.1.1; ASPAMINOTRANS-RXN)
   enzyme: aspartate transaminase, encoded by CLCG11G014070, CLCG07G002680, CLCG07G009440, CLCG04G006510, CLCG08G013590, CLCG05G007530
   follows step 9
8. L-aspartate => L-aspartate [out] (TRANS-RXN-373)
   no enzyme is linked to this step in the database
9. L-aspartate + 2-oxoglutarate <=> L-glutamate + oxaloacetate (EC 2.6.1.1; RXN-13697)
   no enzyme is linked to this step in the database
   follows step 7
10. H+ + NADPH + oxaloacetate <=> (S)-malate + NADP+ (EC 1.1.1.82; MALATE-DEHYDROGENASE-NADP+-RXN)
   enzyme: malate dehydrogenase (NADP), encoded by CLCG03G016190, CLCG07G013300, CLCG02G006110, CLCG00G003320, CLCG08G012120, CLCG09G000150, CLCG05G021390
   follows step 6
11. (S)-malate => (S)-malate [out] (TRANS-RXN-374)
   no enzyme is linked to this step in the database
12. (S)-malate + NADP+ => pyruvate + CO2 + NADPH (EC 1.1.1.40; MALIC-NADP-RXN)
   enzyme: malate dehydrogenase, encoded by CLCG06G007000, CLCG03G016190, CLCG07G009970, CLCG07G013300, CLCG02G005430, CLCG02G006110, CLCG00G003320, CLCG01G018000, CLCG08G012120, CLCG05G000310, CLCG09G000150, CLCG05G002840, CLCG05G021390
   follows step 10
13. oxaloacetate + ATP <=> CO2 + phosphoenolpyruvate + ADP (EC 4.1.1.49; PEPCARBOXYKIN-RXN)
   enzyme: phosphoenolpyruvate carboxykinase (ATP), encoded by CLCG11G014850, CLCG01G018100, CLCG09G017160, CLCG10G008730
   follows step 9, 6
14. CO2 + H2O <=> hydrogen carbonate + H+ (EC 4.2.1.1; RXN0-5224)
   enzyme: carbonic anhydrase, encoded by CLCG10G019920, CLCG10G019940, CLCG04G003730, CLCG04G009410, CLCG08G011710, CLCG03G002920, CLCG03G002940, CLCG03G002960, CLCG03G002970, CLCG03G008360, CLCG05G025330, CLCG10G009610, CLCG10G014200, CLCG10G018930
   follows step 12

Genes (41): CLCG05G005590, CLCG11G017490, CLCG07G002780, CLCG01G005810, CLCG11G014070, CLCG07G002680, CLCG07G009440, CLCG04G006510, CLCG08G013590, CLCG05G007530, CLCG03G016190, CLCG07G013300, CLCG02G006110, CLCG00G003320, CLCG08G012120, CLCG09G000150, CLCG05G021390, CLCG06G007000, CLCG07G009970, CLCG02G005430, CLCG01G018000, CLCG05G000310, CLCG05G002840, CLCG11G014850, CLCG01G018100, CLCG09G017160, CLCG10G008730, CLCG10G019920, CLCG10G019940, CLCG04G003730, CLCG04G009410, CLCG08G011710, CLCG03G002920, CLCG03G002940, CLCG03G002960, CLCG03G002970, CLCG03G008360, CLCG05G025330, CLCG10G009610, CLCG10G014200, CLCG10G018930
